Trans-cinnamate biosynthesis in Senna tora

Class: Phenylpropanoid metabolism. Proteins placed by automatic annotation (unreviewed entries).

Sub-pathway: trans-cinnamate from L-phenylalanine
Step 1 of 1: phenylalanine ammonia-lyase (EC 4.3.1.24); phenylalanine/tyrosine ammonia-lyase (EC 4.3.1.25). Genes: G2W53_043557 (A0A834SJ36), G2W53_024082 (A0A834TCX9), G2W53_040582 (A0A834W0L3), G2W53_037773 (A0A834W1B8), G2W53_025599 (A0A834WKF1), G2W53_018210 (A0A834WPN3)
  L-phenylalanine = (E)-cinnamate + NH4(+) [RHEA:21384]
